A KEGG organism pathway
Organism: Dolichospermum sp. UHCC 0315A (Prokaryotes > Bacteria > Cyanobacteriota > Dolichospermum)
Genes are placed on KEGG's reference pathway by orthology. The organism may not use every step.

Genes:
  mngB (BMF77_02645): Mannosylglycerate hydrolase [K01191; EC 3.2.1.24]
  BMF77_00561: hypothetical protein [K17108; EC 3.2.1.45]

Name of this pathway: Other glycan degradation - Dolichospermum sp. UHCC 0315A
KEGG pathway dou00511
Class: Metabolism > Glycan biosynthesis and metabolism
